Pathway: Caprolactam degradation - Aeromicrobium sp. A1-2
KEGG pathway aeb00930
Organism: Aeromicrobium sp. A1-2 (Prokaryotes > Bacteria > Actinomycetota > Aeromicrobium)
Projected from a reference pathway through KEGG orthologs, so not all of it need apply to this organism.
Class: Metabolism > Xenobiotics biodegradation and metabolism

Reactions:
* epsilon-Caprolactone => 6-Hydroxyhexanoic acid. epsilon-Caprolactone + H2O <=> 6-Hydroxyhexanoic acid (R03751, EC 3.1.1.17). Catalysed by gluconolactonase: C6I20_02980.
* 5-Carboxy-2-pentenoyl-CoA => (3S)-3-Hydroxyadipyl-CoA. 5-Carboxy-2-pentenoyl-CoA + H2O <=> (3S)-3-Hydroxyadipyl-CoA (R06942, EC 4.2.1.17). Catalysed by enoyl-CoA hydratase: C6I20_10250, C6I20_16490; 3-hydroxyacyl-CoA dehydrogenase / enoyl-CoA hydratase / 3-hydroxybutyryl-CoA epimerase: C6I20_15995.
* (3S)-3-Hydroxyadipyl-CoA => 3-Oxoadipyl-CoA. (3S)-3-Hydroxyadipyl-CoA + NAD+ <=> 3-Oxoadipyl-CoA + NADH + H+ (R06941, EC 1.1.1.35). Catalysed by 3-hydroxyacyl-CoA dehydrogenase / enoyl-CoA hydratase / 3-hydroxybutyryl-CoA epimerase: C6I20_15995.
* Cyclohexane => Cyclohexanol. Cyclohexane + Oxygen + NADH + H+ <=> Cyclohexanol + NAD+ + H2O (R06945, EC 1.14.15.3). Catalysed by alkane 1-monooxygenase: C6I20_12235.
